Methylglyoxal degradation in Sphingomonas sanxanigenens DSM 19645 = NX02

Class: Secondary metabolite metabolism. Proteins placed by automatic annotation (unreviewed entries).

Sub-pathway: (R)-lactate from methylglyoxal
Step 2 of 2: hydroxyacylglutathione hydrolase (EC 3.1.2.6). Genes: gloB (NX02_24490, W0ALI4)
  an S-(2-hydroxyacyl)glutathione + H2O = a 2-hydroxy carboxylate + glutathione + H(+) [RHEA:21864]
